GMP biosynthesis in Xenorhabdus cabanillasii

Class: Purine metabolism. Proteins placed by automatic annotation (unreviewed entries).

Sub-pathway: GMP from XMP (L-Gln route)
Step 1 of 1: GMP synthase (glutamine-hydrolyzing) (EC 6.3.5.2). Genes: guaA (BDD26_2727, A0A3D9UES8)
  XMP + L-glutamine + ATP + H2O = GMP + L-glutamate + AMP + diphosphate + 2 H(+) [RHEA:11680]
